Galactose metabolism in Microbispora rosea

Class: Carbohydrate metabolism. Proteins placed by automatic annotation (unreviewed entries).

Member: galactokinase (EC 2.7.1.6). Genes: galK (SAMN05421833_117181, A0A1N7EEY0)
  alpha-D-galactose + ATP = alpha-D-galactose 1-phosphate + ADP + H(+) [RHEA:13553]
Member: UDP-glucose--hexose-1-phosphate uridylyltransferase (EC 2.7.7.12). Genes: SAMN05421833_10919 (A0A1N7AWU5)
  alpha-D-galactose 1-phosphate + UDP-alpha-D-glucose = alpha-D-glucose 1-phosphate + UDP-alpha-D-galactose [RHEA:13989]
Member: UDP-glucose 4-epimerase (EC 5.1.3.2). Genes: SAMN05421833_102149 (A0A1N6SXU9)
  UDP-alpha-D-glucose = UDP-alpha-D-galactose [RHEA:22168]
